Aminobenzoate degradation in Medicago truncatula
Subsystem of Path2Models BMID000000140520, a genome-scale metabolic model of Medicago truncatula. It holds 1 reaction and 2 genes.
The model assigns no subsystems; reactions are grouped by the KEGG pathway of their KEGG reaction, so a group may be only a fragment of its pathway. Arrows are two-way because the pipeline did not curate directions.

1. (S)-3-Hydroxybutanoyl-CoA hydro-lyase (MNXR1863_i), EC 4.2.1.-, 4.2.1.116, 4.2.1.17, 4.2.1.55
   H2O + crotonoyl-CoA(4-) <=> (S)-3-hydroxybutanoyl-CoA(4-)  (intracellular)
   Genes: MTR_4g120130 or MTR_6g087670

Genes: MTR_4g120130, MTR_6g087670